Organism: Mus musculus (translated from human by orthology)

Regulation collected from pathway and interaction resources:
Foxp3 (Forkhead box protein P3) regulates transcription of [this gene product] [HTRIdb; PMID 20554955]

Target: Fitm1
Identifier: Q91V79
Protein name: Fat storage-inducing transmembrane protein 1